Lipoprotein biosynthesis (signal peptide cleavage) in Naumannella halotolerans

Class: Protein modification. Proteins placed by automatic annotation (unreviewed entries).

Other members. Genes: lspA (CLV29_0411, A0A4R7J628), lspA (CLV29_0566, A0A4R7J6X1)
